A/V-type ATP synthase in Alistipes finegoldii DSM 17242

Genome GCF_000265365.1 (Bacteroidota); 5 of 8 orthologous groups present.

- NtpA, Archaeal/vacuolar-type H+-ATPase catalytic subunit A/Vma1 (COG1155; EC 7.1.2.2): ALFI_RS02170 (WP_009597778.1, 584 aa)
  ATP + H2O + 4 H(+)(in) = ADP + phosphate + 5 H(+)(out)
- NtpB, Archaeal/vacuolar-type H+-ATPase subunit B/Vma2 (COG1156; EC 7.1.2.2): ALFI_RS02165 (WP_009597891.1, 440 aa)
  ATP + H2O + 4 H(+)(in) = ADP + phosphate + 5 H(+)(out)
- NtpI, Archaeal/vacuolar-type H+-ATPase subunit I/STV1 (COG1269; EC 7.1.2.2): ALFI_RS02155 (WP_042493888.1, 611 aa)
  ATP + H2O + 4 H(+)(in) = ADP + phosphate + 5 H(+)(out)
- NtpE, Archaeal/vacuolar-type H+-ATPase subunit E/Vma4 (COG1390; EC 7.1.2.2): ALFI_RS02180 (WP_014774602.1, 204 aa)
  ATP + H2O + 4 H(+)(in) = ADP + phosphate + 5 H(+)(out)
- NtpD, Archaeal/vacuolar-type H+-ATPase subunit D/Vma8 (COG1394; EC 7.1.2.2): ALFI_RS02160 (WP_009597838.1, 202 aa)
  ATP + H2O + 4 H(+)(in) = ADP + phosphate + 5 H(+)(out)
Not found in this genome: NtpF (COG1436), NtpC (COG1527), NtpH (COG2811)
